Selenocysteinyl-tRNA(Sec) biosynthesis in Pacificimonas flava

Class: Aminoacyl-tRNA biosynthesis. Proteins placed by automatic annotation (unreviewed entries).

Sub-pathway: L-seryl-tRNA(Sec) from L-serine and tRNA(Sec)
Step 1 of 1: serine--tRNA ligase (EC 6.1.1.11). Genes: serS (C725_0916, M2TBF5), serS (B5C34_04535, A0A219B3C0)
  tRNA(Ser) + L-serine + ATP = L-seryl-tRNA(Ser) + AMP + diphosphate + H(+) [RHEA:12292]
  tRNA(Sec) + L-serine + ATP = L-seryl-tRNA(Sec) + AMP + diphosphate + H(+) [RHEA:42580]
